Organism: Magnetofaba australis IT-1. Proteins placed by automatic annotation (unreviewed entries).

Sub-pathway: dUMP from dCTP (dUTP route)
Step 2 of 2: dUTP diphosphatase (EC 3.6.1.23). Genes: dut (MAIT1_00321, A0A1Y2K7U0)
  dUTP + H2O = dUMP + diphosphate + H(+) [RHEA:10248]

Pathway: dUMP biosynthesis (pyrimidine metabolism) in Magnetofaba australis IT-1.
